Non-homologous end-joining - Fusarium graminearum
KEGG pathway fgr03450
Organism: Fusarium graminearum (Eukaryotes > Fungi > Ascomycetes > Sordariomycetes)
Projected from a reference pathway through KEGG orthologs, so not all of it need apply to this organism.
Class: Genetic Information Processing > Replication and repair

[Genes]
* FGSG_12711: hypothetical protein [K10884]
* FGSG_06721: hypothetical protein [K10885]
* FGSG_05331: hypothetical protein [K10887; EC 3.1.-.-]
* FGSG_04154: hypothetical protein [K10777; EC 6.5.1.1]
* FGSG_07013: hypothetical protein [K10777; EC 6.5.1.1]
* FGSG_11814: hypothetical protein [K10866; EC 3.6.-.-]
* FGSG_01699: double-strand break repair protein mus-23 [K10865]
* FGSG_00621: hypothetical protein [K10981; EC 2.7.7.7]
* FGSG_01896: hypothetical protein [K10981; EC 2.7.7.7]
* FGSG_10789: structure-specific endonuclease RAD27 [K04799; EC 3.1.-.-]
